AGORA2 Enterococcus mundtii QU 25: Glycine, serine, alanine, and threonine metabolism
Organism: Enterococcus mundtii QU 25
7 reactions and 6 genes.

- L-Aspartate 4-semialdehyde + NADP+ + phosphate ⇌ 4-Phospho-L-aspartate + H+ + NADPH in the cytosol. aspartate-semialdehyde dehydrogenase (EC 1.2.1.11), encoded by EMQU_RS02235. MetaNetX MNXR832.
- L-aspartate + ATP ⇌ 4-Phospho-L-aspartate + ADP in the cytosol. aspartate kinase (EC 2.7.2.4), encoded by EMQU_RS02240. MetaNetX MNXR861.
- S-Aminomethyldihydrolipoylprotein + 5,6,7,8-Tetrahydrofolate → Dihydrolipolprotein + 5,10-Methylenetetrahydrofolate + Ammonium in the cytosol. glycine cleavage complex (EC 2.1.2.10), encoded by EMQU_RS11265 and unknown gene. MetaNetX MNXR82977.
- Dihydrolipolprotein + NAD+ → H+ + Lipoylprotein + NADH in the cytosol. glycine-cleavage complex (EC 1.8.1.4), encoded by (unknown gene and EMQU_RS11265) or (unknown gene and EMQU_RS11265 and unknown gene). MetaNetX MNXR2572.
- L-serine + 5,6,7,8-Tetrahydrofolate ⇌ Glycine + H2O + 5,10-Methylenetetrahydrofolate in the cytosol. Glycine Hydroxymethyltransferase, Reversible (EC 2.1.2.1), encoded by EMQU_RS11440. Rhea 15484; KEGG R00945; MetaNetX MNXR100142.
- 3-Phospho-D-glycerate + NAD+ ⇌ 3-phosphonatooxypyruvate(3-) + H+ + NADH in the cytosol. 3-Phospho-D-glycerateNAD+ 2-oxidoreductase (EC 1.1.1.95), encoded by EMQU_RS04515. MetaNetX MNXR4184.
- D-serine → Ammonium + Pyruvate in the cytosol. d_Serine deaminase (EC 4.3.1.18), encoded by EMQU_RS10920. MetaNetX MNXR84189.